Cardiac muscle contraction - Tyto alba (Barn owl)
KEGG pathway tala04260
Organism: Tyto alba (Barn owl) (Eukaryotes > Animals > Birds > Strigiformes)
The steps and any description are KEGG's general ones. This genome's genes are matched to them by orthology.
Class: Organismal Systems > Circulatory system

[Interactions and regulation (reference wiring, genes placed by orthology)]
  The complex of TRDN + ASPH + RYR2 binds CASQ2.
  Calcium cation binds TNNC1.
  TNNC1 binds TNNT2.
  TNNT2 binds TPM1 group (TPM1, TPM2, TPM3, TPM4).
  TPM1 group binds ACTC1/104364034 [ACTC1].
  ACTC1/104364034 [ACTC1] binds MYL2/MYL3/MYL4.
  Calcium cation dissociates from TNNC1.
  TNNT2 binds TNNC1.
  ACTC1/104364034 [ACTC1] dissociates from MYL2/MYL3/MYL4.

[Genes]
  CACNA1C (104361153): voltage-dependent L-type calcium channel subunit alpha-1C isoform X3 [K04850]
  CACNA1D (104357870): voltage-dependent L-type calcium channel subunit alpha-1D isoform X1 [K04851]
  CACNA1S (104358095): voltage-dependent L-type calcium channel subunit alpha-1S isoform X1 [K04857]
  CACNB1 (116959848): LOW QUALITY PROTEIN: voltage-dependent L-type calcium channel subunit beta-1 [K04862]
  CACNB2 (104363969): voltage-dependent L-type calcium channel subunit beta-2 isoform X8 [K04863]
  CACNB3 (116962934): voltage-dependent L-type calcium channel subunit beta-3 isoform X1 [K04864]
  CACNB4 (104358353): voltage-dependent L-type calcium channel subunit beta-4 isoform X1 [K04865]
  CACNA2D1 (104363201): voltage-dependent calcium channel subunit alpha-2/delta-1 isoform X1 [K04858]
  CACNA2D2 (116959471): voltage-dependent calcium channel subunit alpha-2/delta-2 isoform X1 [K04859]
  CACNA2D3 (104361785): voltage-dependent calcium channel subunit alpha-2/delta-3 isoform X1 [K04860]
  CACNA2D4 (104359284): LOW QUALITY PROTEIN: voltage-dependent calcium channel subunit alpha-2/delta-4 [K04861]
  CACNG1 (104366939): voltage-dependent calcium channel gamma-1 subunit [K04866]
  CACNG2 (116962583): voltage-dependent calcium channel gamma-2 subunit isoform X1 [K04867]
  CACNG3 (116965302): voltage-dependent calcium channel gamma-3 subunit isoform X1 [K04868]
  CACNG4 (104366941): voltage-dependent calcium channel gamma-4 subunit [K04869]
  CACNG5 (104367319): voltage-dependent calcium channel gamma-5 subunit [K04870]
  RYR2 (104362568): ryanodine receptor 2 isoform X1 [K04962]
  ASPH (104363350): aspartyl/asparaginyl beta-hydroxylase isoform X5 [K00476; EC 1.14.11.16]
  CASQ2 (104360437): calsequestrin-2 [K23445]
  TRDN (104364663): LOW QUALITY PROTEIN: triadin [K23449]
  ATP2A2 (104361627): sarcoplasmic/endoplasmic reticulum calcium ATPase 2 [K05853; EC 7.2.2.10]
  ATP2A3 (116961766): sarcoplasmic/endoplasmic reticulum calcium ATPase 3 isoform X2 [K05853; EC 7.2.2.10]
  TNNC1 (104361997): troponin C, slow skeletal and cardiac muscles [K05865]
  TNNT2 (104363922): troponin T, cardiac muscle [K12045]
  TPM1 (104361565): tropomyosin alpha-1 chain isoform X1 [K10373]
  TPM2 (116961389): tropomyosin beta chain isoform X7 [K10374]
  TPM3 (104356577): tropomyosin alpha-3 chain isoform X1 [K09290]
  TPM4 (104367947): tropomyosin alpha-4 chain isoform X1 [K10375]
  ACTC1 (104363846): actin, alpha cardiac muscle 1 [K12314]
  104364034: actin, alpha skeletal muscle B isoform X1 [K12314]
  MYL2 (104362641): myosin regulatory light chain 2, ventricular/cardiac muscle isoform [K10351]
  MYL3 (104363801): myosin light chain 3 isoform X1 [K12749]
  MYL4 (104362733): myosin light chain 4 [K12750]
  104361552: cytochrome b-c1 complex subunit Rieske, mitochondrial [K00411; EC 7.1.1.8]
  122154041: cytochrome b-c1 complex subunit 1, mitochondrial [K00414]
  104361807: cytochrome b-c1 complex subunit 2, mitochondrial isoform X2 [K00415]
  104363132: cytochrome b-c1 complex subunit 6, mitochondrial [K00416]
  104357186: cytochrome b-c1 complex subunit 7 [K00417]
  116964936: cytochrome b-c1 complex subunit 8 [K00418]
  122154712: cytochrome b-c1 complex subunit 9 [K00419]
  104369088: cytochrome b-c1 complex subunit 10 [K00420]
  104366600: cytochrome c oxidase subunit 4 isoform 1, mitochondrial [K02263]
  104355835: cytochrome c oxidase subunit 5A, mitochondrial [K02264]
  122154197: cytochrome c oxidase subunit 5B, mitochondrial [K02265]
  104360607: cytochrome c oxidase subunit 6A1, mitochondrial [K02266]
  116963785: cytochrome c oxidase subunit 6B1 [K02267]
  122153848: cytochrome c oxidase subunit 6B1-like [K02267]
  104360376: cytochrome c oxidase subunit 6C [K02268]
  COX7A2L (104368905): cytochrome c oxidase subunit 7A-related protein, mitochondrial isoform X1 [K02270]
  122154536: cytochrome c oxidase subunit 7A2, mitochondrial [K02270]
  104361496: cytochrome c oxidase subunit 7B, mitochondrial [K02271]
  104362054: cytochrome c oxidase subunit 7C, mitochondrial [K02272]
  SLC8A3 (104358096): sodium/calcium exchanger 3 isoform X1 [K05849]
  104368967: sodium/calcium exchanger 1 isoform X1 [K05849]
  SLC9A6 (104363365): sodium/hydrogen exchanger 6 [K12041]
  SLC9A7 (104366130): sodium/hydrogen exchanger 7 isoform X1 [K12041]
  ATP1A1 (104360151): sodium/potassium-transporting ATPase subunit alpha-1 [K01539; EC 7.2.2.13]
  116959234: sodium/potassium-transporting ATPase subunit alpha-2 isoform X1 [K01539; EC 7.2.2.13]
  ATP1B4 (104359837): protein ATP1B4 [K01540]
  ATP1B3 (104364562): sodium/potassium-transporting ATPase subunit beta-3 isoform X2 [K01540]
  ATP1B1 (104365208): sodium/potassium-transporting ATPase subunit beta-1 [K01540]
  FXYD2 (116964479): sodium/potassium-transporting ATPase subunit gamma [K01538]
  SLC9A1 (104360066): sodium/hydrogen exchanger 1 [K05742]
